MapMan bin: Photosynthesis > photophosphorylation > chlororespiration > NADH dehydrogenase-like (NDH) complex > electron donor-binding subcomplex E > component NdhU
Species: Pisum sativum
Database: MapMan bin assignment (PLAZA 5.0)
Identifier: 1.1.8.1.5.3
Parent bin: Photosynthesis > photophosphorylation > chlororespiration > NADH dehydrogenase-like (NDH) complex > electron donor-binding subcomplex E

Genes assigned to this bin (1):
- Psat5g102720
